modelc (27410/27410-group-assigment-12): Glycine, serine and threonine metabolism
Organism: Vibrio natriegens NBRC 15636 = ATCC 14048 = DSM 759
5 reactions and 6 genes.
The model file names no subsystems; reactions are grouped by the subsystem or pathway that their identifiers have in BiGG, VMH, KEGG or MetaCyc, so a group may be only a fragment of its pathway.

reaction | equation | compartment | EC | gene rule | PMID
BETALDHx: Betaine-aldehyde dehydrogenase | Betaine aldehyde + H2O + NAD+ -> Glycine betaine + 2 H+ + NADH | cytosol | 1.2.1.8 | WP_020333793.1 or WP_020335441.1 | -
BHMT: Betaine-homocysteine S-methyltransferase | Glycine betaine + L-Homocysteine -> L-Methionine + N,N-Dimethylglycine | cytosol | 2.1.1.5 | - | -
DMGDH | FAD + H2O + N,N-Dimethylglycine <-> FADH2 + Formaldehyde + Sarcosine | cytosol | - | - | -
GCCa: Glycine-cleavage complex | Glycine + H+ + Lipoylprotein -> CO2 + S Aminomethyldihydrolipoylprotein | cytosol | 1.4.4.2 | WP_020336079.1 | -
OBDHc: 2-Oxobutanoate dehydrogenase, cytosolic | 2-Oxobutanoate + CoA + NAD+ -> CO2 + NADH + Propanoyl-CoA | cytosol | - | WP_014234327.1 and WP_020334965.1 and WP_020334966.1 | -

Genes: WP_020333793.1, WP_020335441.1, WP_020336079.1, WP_014234327.1, WP_020334965.1, WP_020334966.1